# Lipoic acid metabolism - Atribacter laminatus
KEGG pathway alam00785
Organism: Atribacter laminatus (Prokaryotes > Bacteria > Atribacterota > Atribacter)
Derived from the reference map by orthology, which does not show that the pathway is active here.
Class: Metabolism > Metabolism of cofactors and vitamins

Glycine cleavage system (module M00621, complete in this genome):
1) Glycine + Lipoylprotein <=> [Protein]-S8-aminomethyldihydrolipoyllysine + CO2 (R03425, EC 1.4.4.2). Catalysed by glycine cleavage system P protein (glycine dehydrogenase) subunit 1: gcvPA (RT761_01156); glycine cleavage system P protein (glycine dehydrogenase) subunit 2: gcvPB (RT761_01157).
2) [Protein]-S8-aminomethyldihydrolipoyllysine + Tetrahydrofolate <=> Dihydrolipoylprotein + 5,10-Methylenetetrahydrofolate + Ammonia (R04125, EC 2.1.2.10). Catalysed by glycine cleavage system T protein (aminomethyltransferase): gcvT (RT761_01154).
3) Dihydrolipoylprotein <=> Lipoylprotein. Dihydrolipoylprotein + NAD+ <=> Lipoylprotein + NADH + H+ (R03815, EC 1.8.1.4). Catalysed by dihydrolipoyl dehydrogenase: lpd (RT761_00431).
4) From the substrate of step 2: Glycine + Tetrahydrofolate => Ammonia + 5,10-Methylenetetrahydrofolate. Glycine + Tetrahydrofolate + NAD+ <=> 5,10-Methylenetetrahydrofolate + Ammonia + CO2 + NADH + H+ (R01221, EC 1.4.1.27). Catalysed by glycine cleavage system P protein (glycine dehydrogenase) subunit 1: gcvPA; glycine cleavage system P protein (glycine dehydrogenase) subunit 2: gcvPB; dihydrolipoyl dehydrogenase: lpd; glycine cleavage system T protein (aminomethyltransferase): gcvT; glycine cleavage system H protein: gcvH_1 (RT761_00430), gcvH_2 (RT761_01155).

Lipoic acid biosynthesis, plants and bacteria, octanoyl-ACP => dihydrolipoyl-E2/H (module M00881, partly present):
1) Octanoyl-[acp] => [Lipoyl-carrier protein E2]-N6-octanoyl-L-lysine. Reaction R12427. No gene is listed for this step.
2) [Lipoyl-carrier protein E2]-N6-octanoyl-L-lysine => Enzyme N6-(dihydrolipoyl)lysine. [Lipoyl-carrier protein E2]-N6-octanoyl-L-lysine + [Fe-S] cluster scaffold protein carrying a [4Fe-4S]2+ cluster + 2 S-Adenosyl-L-methionine + 2 Reduced [2Fe-2S] ferredoxin + 8 H+ <=> Enzyme N6-(dihydrolipoyl)lysine + [Fe-S] cluster scaffold protein + 2 Hydrogen sulfide + 4 Fe2+ + 2 L-Methionine + 2 5'-Deoxyadenosine + 2 Oxidized [2Fe-2S] ferredoxin (R12423, EC 2.8.1.8). Catalysed by lipoyl synthase: lipA (RT761_00060).
3) From the substrate of step 1: Octanoyl-[acp] => [Glycine cleavage system H]-N6-octanoyl-L-lysine. Reaction R12428. No gene is listed for this step.
4) [Glycine cleavage system H]-N6-octanoyl-L-lysine => Dihydrolipoylprotein. [Glycine cleavage system H]-N6-octanoyl-L-lysine + [Fe-S] cluster scaffold protein carrying a [4Fe-4S]2+ cluster + 2 S-Adenosyl-L-methionine + 2 Reduced [2Fe-2S] ferredoxin + 8 H+ <=> Dihydrolipoylprotein + [Fe-S] cluster scaffold protein + 2 Hydrogen sulfide + 4 Fe2+ + 2 L-Methionine + 2 5'-Deoxyadenosine + 2 Oxidized [2Fe-2S] ferredoxin (R12424, EC 2.8.1.8). Catalysed by lipoyl synthase: lipA.

Further reactions:
* [Dihydrolipoyllysine-residue acetyltransferase] S-acetyldihydrolipoyllysine => Acetyl-CoA + Enzyme N6-(dihydrolipoyl)lysine. Acetyl-CoA + Enzyme N6-(dihydrolipoyl)lysine <=> CoA + [Dihydrolipoyllysine-residue acetyltransferase] S-acetyldihydrolipoyllysine (R02569, EC 2.3.1.12). Catalysed by pyruvate dehydrogenase E2 component (dihydrolipoyllysine-residue acetyltransferase): pdhC (RT761_00569).
* Enzyme N6-(dihydrolipoyl)lysine <=> Enzyme N6-(lipoyl)lysine. Enzyme N6-(dihydrolipoyl)lysine + NAD+ <=> Enzyme N6-(lipoyl)lysine + NADH + H+ (R07618, EC 1.8.1.4). Catalysed by dihydrolipoyl dehydrogenase: lpd.
* Links Thiamin diphosphate + 3-Methyl-2-oxobutanoic acid and 2-Methyl-1-hydroxypropyl-ThPP. 3-Methyl-2-oxobutanoic acid + Thiamin diphosphate <=> 2-Methyl-1-hydroxypropyl-ThPP + CO2 (R07599, EC 1.2.4.4). Catalysed by 2-oxoisovalerate dehydrogenase E1 component: acoA_2 (RT761_00577).
* Links 2-Methyl-1-hydroxypropyl-ThPP + Enzyme N6-(lipoyl)lysine and Thiamin diphosphate + [Dihydrolipoyllysine-residue (2-methylpropanoyl)transferase] S-(2-methylpropanoyl)dihydrolipoyllysine. 2-Methyl-1-hydroxypropyl-ThPP + Enzyme N6-(lipoyl)lysine <=> [Dihydrolipoyllysine-residue (2-methylpropanoyl)transferase] S-(2-methylpropanoyl)dihydrolipoyllysine + Thiamin diphosphate (R07600, EC 1.2.4.4). Catalysed by 2-oxoisovalerate dehydrogenase E1 component: acoA_2.
* Links Thiamin diphosphate + 4-Methyl-2-oxopentanoate and 3-Methyl-1-hydroxybutyl-ThPP. 4-Methyl-2-oxopentanoate + Thiamin diphosphate <=> 3-Methyl-1-hydroxybutyl-ThPP + CO2 (R07601, EC 1.2.4.4). Catalysed by 2-oxoisovalerate dehydrogenase E1 component: acoA_2.
* Links 3-Methyl-1-hydroxybutyl-ThPP + Enzyme N6-(lipoyl)lysine and Thiamin diphosphate + [Dihydrolipoyllysine-residue (2-methylpropanoyl)transferase] S-(3-methylbutanoyl)dihydrolipoyllysine. 3-Methyl-1-hydroxybutyl-ThPP + Enzyme N6-(lipoyl)lysine <=> [Dihydrolipoyllysine-residue (2-methylpropanoyl)transferase] S-(3-methylbutanoyl)dihydrolipoyllysine + Thiamin diphosphate (R07602, EC 1.2.4.4). Catalysed by 2-oxoisovalerate dehydrogenase E1 component: acoA_2.
* Links Thiamin diphosphate + (S)-3-Methyl-2-oxopentanoic acid and 2-Methyl-1-hydroxybutyl-ThPP. (S)-3-Methyl-2-oxopentanoic acid + Thiamin diphosphate <=> 2-Methyl-1-hydroxybutyl-ThPP + CO2 (R07603, EC 1.2.4.4). Catalysed by 2-oxoisovalerate dehydrogenase E1 component: acoA_2.
* Links 2-Methyl-1-hydroxybutyl-ThPP + Enzyme N6-(lipoyl)lysine and Thiamin diphosphate + [Dihydrolipoyllysine-residue (2-methylpropanoyl)transferase] S-(2-methylbutanoyl)dihydrolipoyllysine. 2-Methyl-1-hydroxybutyl-ThPP + Enzyme N6-(lipoyl)lysine <=> [Dihydrolipoyllysine-residue (2-methylpropanoyl)transferase] S-(2-methylbutanoyl)dihydrolipoyllysine + Thiamin diphosphate (R07604, EC 1.2.4.4). Catalysed by 2-oxoisovalerate dehydrogenase E1 component: acoA_2.
* (R)-Lipoate => Lipoyl-AMP. ATP + (R)-Lipoate <=> Diphosphate + Lipoyl-AMP (R07770, EC 6.3.1.20). Catalysed by lipoate---protein ligase: lplJ_1 (RT761_00059), lplJ_2 (RT761_01899).
* Octanoic acid => [Lipoyl-carrier protein E2]-N6-octanoyl-L-lysine. ATP + Octanoic acid + Lipoyl-carrier protein E2 <=> [Lipoyl-carrier protein E2]-N6-octanoyl-L-lysine + AMP + Diphosphate (R12429, EC 6.3.1.20). Catalysed by lipoate---protein ligase: lplJ_1, lplJ_2.
* (R)-Lipoate => Lipoylprotein. ATP + (R)-Lipoate + Glycine cleavage system H <=> Lipoylprotein + AMP + Diphosphate (R12433, EC 6.3.1.20). Catalysed by lipoate---protein ligase: lplJ_1, lplJ_2.
* Dihydrolipoate => Dihydrolipoyl-AMP. ATP + Dihydrolipoate <=> Dihydrolipoyl-AMP + Diphosphate (R12434). Catalysed by lipoate---protein ligase: lplJ_1, lplJ_2.
* (R)-Lipoate => Enzyme N6-(lipoyl)lysine. ATP + (R)-Lipoate + Lipoyl-carrier protein E2 <=> Enzyme N6-(lipoyl)lysine + AMP + Diphosphate (R12449, EC 6.3.1.20). Catalysed by lipoate---protein ligase: lplJ_1, lplJ_2.

Modules complete in this genome:
* Glycine cleavage system (M00621)
* Pyruvate oxidation, pyruvate => acetyl-CoA (M00307)
